Cholesterol metabolism in Bacteroides uniformis ERR1022363
Subsystem of AGORA2 Bacteroides uniformis ERR1022363, a genome-scale metabolic model of Bacteroides uniformis ERR1022363, version 2.01. It holds 4 reactions and 3 genes.

1. Dimethylallyltranstransferase (DMATT), EC 2.5.1.1
   Dimethylallyl diphosphate + Isopentenyl diphosphate -> Geranyl diphosphate + Diphosphate  (cytosol)
   Genes: ERR1022363.contigs.RAST.CDS.4114 and unknown genes

2. Geranyltranstransferase (GRTT), EC 2.5.1.10
   Geranyl diphosphate + Isopentenyl diphosphate -> Farnesyl diphosphate + Diphosphate  (cytosol)
   Genes: ERR1022363.contigs.RAST.CDS.4114 and unknown genes

3. Farnesyltranstransferase (FRTT), EC 2.5.1.29
   Farnesyl diphosphate + Isopentenyl diphosphate -> 2-trans,6-trans,10-trans-geranylgeranyl diphosphate(3-) + Diphosphate  (cytosol)
   Genes: ERR1022363.contigs.RAST.CDS.4114

4. Farnesyltranstransferase (Trans, Trans, Cis-Geranylgeranyl Diphosphate-Generating) (FT), EC 2.5.1.-
   Farnesyl diphosphate + Isopentenyl diphosphate -> Diphosphate + trans,trans,cis-Geranylgeranyl diphosphate  (cytosol)
   Genes: ERR1022363.contigs.RAST.CDS.1965 or ERR1022363.contigs.RAST.CDS.3313